EMBL GEMs Desulfovibrio desulfuricans ND132: Nucleotides and nucleic acids
Organism: Desulfovibrio desulfuricans ND132
6 reactions and 2 genes.
The model file names no subsystems; reactions are grouped by the subsystem or pathway that their identifiers have in BiGG, VMH, KEGG or MetaCyc, so a group may be only a fragment of its pathway.

reaction | equation | compartment | EC | gene rule | PMID
3  nucleotidase  3  AMP | H2O + 3'-AMP -> Adenosine + Phosphate | cytosol | 3.1.3.6 | WP_014323559.1 | -
3  nucleotidase  3  UMP | H2O + 3'-UMP -> Phosphate + Uridine | cytosol | 3.1.3.6 | WP_014323559.1 | -
3  nucleotidase  3  cMP | H2O + 3'-cmp -> Cytidine + Phosphate | cytosol | 3.1.3.6 | WP_014323559.1 | -
3  nucleotidase  guanosine 3  phosphate | H2O + 3'-GMP -> Guanosine + Phosphate | cytosol | 3.1.3.6 | WP_014323559.1 | -
Phosphoribosylaminoimidazole synthetase | ATP + 2-(Formamido)-N1-(5-phospho-D-ribosyl)acetamidine -> ADP + 5-amino-1-(5-phospho-D-ribosyl)imidazole + H+ + Phosphate | cytosol | 6.3.3.1 | WP_014322245.1 | -
Uricase | 2 H2O + O2 + Urate -> Allantoin + CO2 + Hydrogen peroxide | cytosol | 1.7.3.3 | - | -